# DNA damage response > nucleotide excision repair (NER) > global genome nucleotide excision repair (GG-NER) > UV-damaged DNA-binding protein (UV-DDB) heterodimer > component DDB2

Organism: Brassica rapa
Source: MapMan bin assignment (PLAZA 5.0)

Genes assigned to this bin (1):
- BraA02t05832Z

Identifier: 14.6.1.3.2
Parent bin: DNA damage response > nucleotide excision repair (NER) > global genome nucleotide excision repair (GG-NER) > UV-damaged DNA-binding protein (UV-DDB) heterodimer
